L-valine biosynthesis in Myroides guanonis

Class: Amino-acid biosynthesis. Proteins placed by automatic annotation (unreviewed entries).

Sub-pathway: L-valine from pyruvate
Step 4 of 4: branched-chain-amino-acid transaminase (EC 2.6.1.42). Genes: SAMN04487893_10678 (A0A1I3QSB5)
  L-isoleucine + 2-oxoglutarate = (S)-3-methyl-2-oxopentanoate + L-glutamate [RHEA:24801]
  L-leucine + 2-oxoglutarate = 4-methyl-2-oxopentanoate + L-glutamate [RHEA:18321]
  L-valine + 2-oxoglutarate = 3-methyl-2-oxobutanoate + L-glutamate [RHEA:24813]
